Nitrogen metabolism in Nafulsella turpanensis ZLM 10
Subsystem of EMBL GEMs Nafulsella turpanensis ZLM 10, a genome-scale metabolic model of Nafulsella turpanensis ZLM 10. It holds 6 reactions and 5 genes.
The model file names no subsystems; reactions are grouped by the subsystem or pathway that their identifiers have in BiGG, VMH, KEGG or MetaCyc, so a group may be only a fragment of its pathway.

1. Allantoinase (ALLTN), EC 3.5.2.5
   Allantoin + H2O => Allantoate + H+  (cytosol)
   Genes: WP_017730801.1 or WP_017733883.1

2. GLYCL 2 (GLYCL_2), EC 2.1.2.10
   CO2 + 5,10-Methylenetetrahydrofolate + NADH + Ammonium => Glycine + NAD+ + 5,6,7,8-Tetrahydrofolate  (cytosol)
   Genes: WP_017732131.1

3. Carboxylic acid dissociation (H2CO3D)
   CO2 + H2O <=> Carbonic acid  (cytosol)
   Genes: WP_017733407.1 or WP_017733408.1

4. Nitrite Reductase (Ubiquinole-8, periplasm) (NTRIR3pp)
   3 Ubiquinol-8 [cytosol] + 2 H+ [periplasm] + Nitrite [periplasm] => 3 Ubiquinone-8 [cytosol] + 2 H2O [periplasm] + Ammonium [periplasm]

5. Nitrite Reductase (Menaquinole-8, periplasm) (NTRIR4pp)
   3 Menaquinol 8 [cytosol] + 2 H+ [periplasm] + Nitrite [periplasm] => 3 Menaquinone 8 [cytosol] + 2 H2O [periplasm] + Ammonium [periplasm]

6. Ureidoglycolate hydrolase (UGLYCH), EC 3.5.3.19
   2 H+ + H2O + (-)-Ureidoglycolate => CO2 + Glyoxylate + 2 Ammonium  (cytosol)